Pathway: Carbon fixation in photosynthetic organisms - Thalassospira xiamenensis
KEGG pathway txi00710
Organism: Thalassospira xiamenensis (Prokaryotes > Bacteria > Alphaproteobacteria > Thalassospira)
Derived from the reference map by orthology, which does not show that the pathway is active here.
Class: Metabolism > Energy metabolism

[CAM (Crassulacean acid metabolism), light (module M00169, complete in this genome)]
1. (S)-Malate <=> Pyruvate + CO2. (S)-Malate + NADP+ <=> Pyruvate + CO2 + NADPH + H+ (R00216, EC 1.1.1.40). Catalysed by malate dehydrogenase (oxaloacetate-decarboxylating)(NADP+): TH3_19850, TH3_02735.
2. Pyruvate => Phosphoenolpyruvate. ATP + Pyruvate + Orthophosphate <=> AMP + Phosphoenolpyruvate + Diphosphate (R00206, EC 2.7.9.1). Catalysed by pyruvate, orthophosphate dikinase: TH3_15320.

[Reductive pentose phosphate cycle (Calvin cycle) (module M00165, partly present)]
1. CO2 + D-Ribulose 1,5-bisphosphate => 3-Phospho-D-glycerate. Reaction R00024. No gene is listed for this step.
2. 3-Phospho-D-glycerate => 3-Phospho-D-glyceroyl phosphate. ATP + 3-Phospho-D-glycerate <=> ADP + 3-Phospho-D-glyceroyl phosphate (R01512, EC 2.7.2.3). Catalysed by phosphoglycerate kinase: pgk (TH3_01775).
3. 3-Phospho-D-glyceroyl phosphate => D-Glyceraldehyde 3-phosphate. D-Glyceraldehyde 3-phosphate + Orthophosphate + NAD+ <=> 3-Phospho-D-glyceroyl phosphate + NADH + H+ (R01061, EC 1.2.1.12). Catalysed by glyceraldehyde 3-phosphate dehydrogenase (phosphorylating): TH3_07085.
4. D-Glyceraldehyde 3-phosphate <=> Glycerone phosphate (R01015, EC 5.3.1.1). Catalysed by triosephosphate isomerase (TIM): TH3_10355.
5. D-Glyceraldehyde 3-phosphate + Glycerone phosphate => D-Fructose 1,6-bisphosphate. D-Fructose 1,6-bisphosphate <=> Glycerone phosphate + D-Glyceraldehyde 3-phosphate (R01068, EC 4.1.2.13). Catalysed by fructose-bisphosphate aldolase, class II: TH3_09600.
6. D-Fructose 1,6-bisphosphate => D-Fructose 6-phosphate. D-Fructose 1,6-bisphosphate + H2O <=> D-Fructose 6-phosphate + Orthophosphate (R00762, EC 3.1.3.11). Catalysed by fructose-1,6-bisphosphatase II / sedoheptulose-1,7-bisphosphatase: glpX (TH3_08045).
7. D-Fructose 6-phosphate + D-Glyceraldehyde 3-phosphate <=> D-Erythrose 4-phosphate + D-Xylulose 5-phosphate (R01067, EC 2.2.1.1). Catalysed by transketolase: TH3_07090.
8. D-Erythrose 4-phosphate + Glycerone phosphate => Sedoheptulose 1,7-bisphosphate. Sedoheptulose 1,7-bisphosphate <=> Glycerone phosphate + D-Erythrose 4-phosphate (R01829, EC 4.1.2.13). Catalysed by fructose-bisphosphate aldolase, class II: TH3_09600.
9. From the product of step 7: D-Erythrose 4-phosphate + D-Fructose 6-phosphate => Sedoheptulose 7-phosphate + D-Glyceraldehyde 3-phosphate. Sedoheptulose 7-phosphate + D-Glyceraldehyde 3-phosphate <=> D-Erythrose 4-phosphate + D-Fructose 6-phosphate (R08575, EC 2.2.1.2). Catalysed by transaldolase: TH3_01390.
10. From the product of step 8: Sedoheptulose 1,7-bisphosphate => Sedoheptulose 7-phosphate. Sedoheptulose 1,7-bisphosphate + H2O <=> Sedoheptulose 7-phosphate + Orthophosphate (R01845, EC 3.1.3.11, 3.1.3.37). Catalysed by fructose-1,6-bisphosphatase II / sedoheptulose-1,7-bisphosphatase: glpX.
11. Sedoheptulose 7-phosphate + D-Glyceraldehyde 3-phosphate <=> D-Ribose 5-phosphate + D-Xylulose 5-phosphate (R01641, EC 2.2.1.1). Catalysed by transketolase: TH3_07090.
12. D-Ribose 5-phosphate <=> D-Ribulose 5-phosphate (R01056, EC 5.3.1.6). Catalysed by ribose 5-phosphate isomerase B: TH3_10025.
13. From the product of step 11: D-Xylulose 5-phosphate => D-Ribulose 5-phosphate. D-Ribulose 5-phosphate <=> D-Xylulose 5-phosphate (R01529, EC 5.1.3.1). Catalysed by ribulose-phosphate 3-epimerase: TH3_19180.
14. D-Ribulose 5-phosphate => D-Ribulose 1,5-bisphosphate. Reaction R01523. No gene is listed for this step.

[Further reactions]
Oxaloacetate => (S)-Malate. (S)-Malate + NAD+ <=> Oxaloacetate + NADH + H+ (R00342, EC 1.1.1.37). Catalysed by malate dehydrogenase: TH3_01305.
Oxaloacetate => Phosphoenolpyruvate. ATP + Oxaloacetate <=> ADP + Phosphoenolpyruvate + CO2 (R00341, EC 4.1.1.49). Catalysed by phosphoenolpyruvate carboxykinase (ATP): TH3_00565.

[Modules complete in this genome]
CAM (Crassulacean acid metabolism), light (M00169)
